Clusters of the STRING functional association network
Organism: Diploscapter pachys

Microtubule associated protein 1, and Fragile X messenger ribonucleoprotein 1: WR25_01447 (Uncharacterized protein); WR25_02111 (Uncharacterized protein); WR25_21658 (Uncharacterized protein); WR25_12252 (Uncharacterized protein); WR25_17232 (Uncharacterized protein)
Response to BMP, and Detection of bacterium: WR25_05040 (TGF_BETA_2 domain-containing protein); WR25_15754 (c-SKI_SMAD_bind domain-containing protein); WR25_26159 (Uncharacterized protein); WR25_24621 (c-SKI_SMAD_bind domain-containing protein); WR25_26680 (Mothers against decapentaplegic homolog); WR25_14416 (TGF_BETA_2 domain-containing protein); WR25_12093 (Mothers against decapentaplegic homolog); WR25_11525 (Receptor protein serine/threonine kinase); WR25_15204 (Mothers against decapentaplegic homolog); WR25_02037 (Activin_recp domain-containing protein); WR25_16081 (TGF_BETA_2 domain-containing protein); WR25_07721 (Serine/threonine-protein kinase receptor); WR25_24787 (TGF_BETA_2 domain-containing protein); WR25_10185 (Receptor protein serine/threonine kinase); WR25_26850 (Receptor protein serine/threonine kinase); WR25_11614 (TGF_BETA_2 domain-containing protein); WR25_00918 (Receptor protein serine/threonine kinase); WR25_08695 (Receptor protein serine/threonine kinase); WR25_19124 (Mothers against decapentaplegic homolog); WR25_08603 (TGF_BETA_2 domain-containing protein); WR25_16761 (Receptor protein serine/threonine kinase); WR25_17735 (MH1 domain-containing protein); WR25_14283 (MH2 domain-containing protein); WR25_25702 (Receptor protein serine/threonine kinase); WR25_09198 (Receptor protein serine/threonine kinase)
Ser/Thr protein kinase, TGFB receptor, and SMAD protein signal transduction: WR25_05040 (TGF_BETA_2 domain-containing protein); WR25_15754 (c-SKI_SMAD_bind domain-containing protein); WR25_14416 (TGF_BETA_2 domain-containing protein); WR25_11525 (Receptor protein serine/threonine kinase); WR25_15204 (Mothers against decapentaplegic homolog); WR25_07721 (Serine/threonine-protein kinase receptor); WR25_24787 (TGF_BETA_2 domain-containing protein); WR25_10185 (Receptor protein serine/threonine kinase); WR25_26850 (Receptor protein serine/threonine kinase); WR25_11614 (TGF_BETA_2 domain-containing protein); WR25_00918 (Receptor protein serine/threonine kinase); WR25_19124 (Mothers against decapentaplegic homolog); WR25_08603 (TGF_BETA_2 domain-containing protein); WR25_16761 (Receptor protein serine/threonine kinase); WR25_17735 (MH1 domain-containing protein); WR25_14283 (MH2 domain-containing protein); WR25_25702 (Receptor protein serine/threonine kinase); WR25_09198 (Receptor protein serine/threonine kinase)
Cdc73/Paf1 complex, and Abacavir ADME: WR25_08068 (Uncharacterized protein); WR25_23944 (Uncharacterized protein); WR25_10761 (Uncharacterized protein); WR25_10769 (G domain-containing protein); WR25_17439 (G domain-containing protein); WR25_09077 (Uncharacterized protein); WR25_19342 (Uncharacterized protein); WR25_13182 (Uncharacterized protein); WR25_14345 (G domain-containing protein); WR25_19764 (G domain-containing protein); WR25_09422 (Uncharacterized protein); WR25_02738 (Uncharacterized protein); WR25_05937 (Piwi domain-containing protein); WR25_02569 (Uncharacterized protein); WR25_02570 (Uncharacterized protein); WR25_06992 (Piwi domain-containing protein)
Cdc73/Paf1 complex, and This domain is found in the protein Piwi and its relatives. The function of this domain is the dsRNA guided hydrolysis of ssRNA. Determination of the crystal structure of Argonaute reveals that PIWI is an RNase H domain, and identifies Argonaute as ...: WR25_23944 (Uncharacterized protein); WR25_10769 (G domain-containing protein); WR25_17439 (G domain-containing protein); WR25_09077 (Uncharacterized protein); WR25_19342 (Uncharacterized protein); WR25_13182 (Uncharacterized protein); WR25_19764 (G domain-containing protein); WR25_09422 (Uncharacterized protein); WR25_02738 (Uncharacterized protein); WR25_05937 (Piwi domain-containing protein); WR25_06992 (Piwi domain-containing protein)
Cdc73/Paf1 complex, and PAZ domain superfamily: WR25_23944 (Uncharacterized protein); WR25_09077 (Uncharacterized protein); WR25_13182 (Uncharacterized protein); WR25_19764 (G domain-containing protein); WR25_09422 (Uncharacterized protein); WR25_06992 (Piwi domain-containing protein)
Cdc73/Paf1 complex, and This domain is found in the protein Piwi and its relatives. The function of this domain is the dsRNA guided hydrolysis of ssRNA. Determination of the crystal structure of Argonaute reveals that PIWI is an RNase H domain, and identifies Argonaute as ...: WR25_10769 (G domain-containing protein); WR25_17439 (G domain-containing protein); WR25_19342 (Uncharacterized protein); WR25_02738 (Uncharacterized protein); WR25_05937 (Piwi domain-containing protein)
Ser/Thr protein kinase, TGFB receptor, and Pigment accumulation: WR25_11525 (Receptor protein serine/threonine kinase); WR25_08603 (TGF_BETA_2 domain-containing protein); WR25_14283 (MH2 domain-containing protein); WR25_25702 (Receptor protein serine/threonine kinase); WR25_09198 (Receptor protein serine/threonine kinase)
Mixed, incl. SNase-like, OB-fold superfamily, and 3-RNA ribose 2-O-methyltransferase, Hen1: WR25_15017 (Piwi domain-containing protein); WR25_19033 (Uncharacterized protein); WR25_14927 (Uncharacterized protein); WR25_16091 (Uncharacterized protein); WR25_01248 (Uncharacterized protein); WR25_11340 (Uncharacterized protein); WR25_11626 (Uncharacterized protein); WR25_07067 (Uncharacterized protein); WR25_15357 (Uncharacterized protein); WR25_26570 (TNase-like domain-containing protein)
miRNA-mediated gene silencing, and AAA domain: WR25_15017 (Piwi domain-containing protein); WR25_19033 (Uncharacterized protein); WR25_16091 (Uncharacterized protein); WR25_01248 (Uncharacterized protein); WR25_15357 (Uncharacterized protein)
Nuclear RNA-directed RNA polymerase complex, and ERI-1-like, DEDDh 3-5 exonuclease domain: WR25_15506 (RNA-dependent RNA polymerase); WR25_15504 (RNA-dependent RNA polymerase); WR25_15503 (RNA-dependent RNA polymerase); WR25_15505 (RNA-dependent RNA polymerase); WR25_09637 (Exonuclease domain-containing protein); WR25_10048 (Exonuclease domain-containing protein); WR25_20798 (HTH OST-type domain-containing protein); WR25_10379 (Uncharacterized protein); WR25_12513 (Uncharacterized protein); WR25_10378 (Uncharacterized protein); WR25_23761 (Uncharacterized protein); WR25_16992 (SLBP_RNA_bind domain-containing protein); WR25_07061 (Uncharacterized protein); WR25_06427 (Exonuclease domain-containing protein); WR25_14678 (Uncharacterized protein); WR25_22192 (Exonuclease domain-containing protein); WR25_07467 (RNA-dependent RNA polymerase); WR25_14862 (MIF4G domain-containing protein); WR25_26775 (Exonuclease domain-containing protein); WR25_13862 (RNA-dependent RNA polymerase); WR25_22916 (Exonuclease domain-containing protein); WR25_00959 (Exonuclease domain-containing protein); WR25_16257 (RNA-dependent RNA polymerase); WR25_26546 (Uncharacterized protein); WR25_24221 (HTH OST-type domain-containing protein); WR25_14586 (SLBP_RNA_bind domain-containing protein); WR25_11934 (Uncharacterized protein); WR25_24809 (Uncharacterized protein); WR25_09031 (Exonuclease domain-containing protein)
ERI-1-like, DEDDh 3-5 exonuclease domain, and Histone pre-mRNA stem-loop binding: WR25_15506 (RNA-dependent RNA polymerase); WR25_15504 (RNA-dependent RNA polymerase); WR25_09637 (Exonuclease domain-containing protein); WR25_10379 (Uncharacterized protein); WR25_16992 (SLBP_RNA_bind domain-containing protein); WR25_06427 (Exonuclease domain-containing protein); WR25_22192 (Exonuclease domain-containing protein); WR25_14862 (MIF4G domain-containing protein); WR25_26775 (Exonuclease domain-containing protein); WR25_13862 (RNA-dependent RNA polymerase); WR25_22916 (Exonuclease domain-containing protein); WR25_14586 (SLBP_RNA_bind domain-containing protein); WR25_09031 (Exonuclease domain-containing protein)
Histone pre-mRNA stem-loop binding, and ERI-1-like, DEDDh 3-5 exonuclease domain: WR25_09637 (Exonuclease domain-containing protein); WR25_16992 (SLBP_RNA_bind domain-containing protein); WR25_14862 (MIF4G domain-containing protein); WR25_22916 (Exonuclease domain-containing protein); WR25_14586 (SLBP_RNA_bind domain-containing protein)
Nuclear RNA-directed RNA polymerase complex: WR25_15503 (RNA-dependent RNA polymerase); WR25_15505 (RNA-dependent RNA polymerase); WR25_20798 (HTH OST-type domain-containing protein); WR25_12513 (Uncharacterized protein); WR25_10378 (Uncharacterized protein); WR25_14678 (Uncharacterized protein); WR25_07467 (RNA-dependent RNA polymerase); WR25_16257 (RNA-dependent RNA polymerase); WR25_26546 (Uncharacterized protein); WR25_24221 (HTH OST-type domain-containing protein); WR25_11934 (Uncharacterized protein); WR25_24809 (Uncharacterized protein)
Nuclear RNA-directed RNA polymerase complex: WR25_15503 (RNA-dependent RNA polymerase); WR25_15505 (RNA-dependent RNA polymerase); WR25_14678 (Uncharacterized protein); WR25_07467 (RNA-dependent RNA polymerase); WR25_16257 (RNA-dependent RNA polymerase); WR25_11934 (Uncharacterized protein); WR25_24809 (Uncharacterized protein)
Mixed, incl. PAP/25A-associated, and CEBP, ZZ domain superfamily: WR25_04107 (PAP-associated domain-containing protein); WR25_01296 (Uncharacterized protein); WR25_12145 (Uncharacterized protein); WR25_10754 (PAP-associated domain-containing protein); WR25_17337 (PAP-associated domain-containing protein); WR25_12400 (PAP-associated domain-containing protein); WR25_17338 (Uncharacterized protein); WR25_01643 (Uncharacterized protein); WR25_04251 (PAP-associated domain-containing protein); WR25_04249 (PAP-associated domain-containing protein); WR25_18455 (PUM-HD domain-containing protein); WR25_21380 (Uncharacterized protein); WR25_02132 (Uncharacterized protein); WR25_20387 (Uncharacterized protein); WR25_02175 (Uncharacterized protein); WR25_16266 (RRM domain-containing protein); WR25_13679 (KH_10 domain-containing protein); WR25_14631 (KH_10 domain-containing protein); WR25_08229 (RING-type domain-containing protein); WR25_09149 (Uncharacterized protein); WR25_06542 (PAP-associated domain-containing protein); WR25_15982 (PAP-associated domain-containing protein)
Mixed, incl. PAP/25A-associated, and CEBP, ZZ domain superfamily: WR25_04107 (PAP-associated domain-containing protein); WR25_01296 (Uncharacterized protein); WR25_12145 (Uncharacterized protein); WR25_10754 (PAP-associated domain-containing protein); WR25_17337 (PAP-associated domain-containing protein); WR25_12400 (PAP-associated domain-containing protein); WR25_17338 (Uncharacterized protein); WR25_01643 (Uncharacterized protein); WR25_04251 (PAP-associated domain-containing protein); WR25_04249 (PAP-associated domain-containing protein); WR25_18455 (PUM-HD domain-containing protein); WR25_21380 (Uncharacterized protein); WR25_02132 (Uncharacterized protein); WR25_13679 (KH_10 domain-containing protein); WR25_14631 (KH_10 domain-containing protein); WR25_08229 (RING-type domain-containing protein); WR25_09149 (Uncharacterized protein)
Mixed, incl. CEBP, ZZ domain superfamily, and GLD-3, KH5 domain: WR25_01296 (Uncharacterized protein); WR25_12145 (Uncharacterized protein); WR25_17337 (PAP-associated domain-containing protein); WR25_12400 (PAP-associated domain-containing protein); WR25_17338 (Uncharacterized protein); WR25_04251 (PAP-associated domain-containing protein); WR25_04249 (PAP-associated domain-containing protein); WR25_21380 (Uncharacterized protein); WR25_02132 (Uncharacterized protein); WR25_13679 (KH_10 domain-containing protein); WR25_14631 (KH_10 domain-containing protein); WR25_08229 (RING-type domain-containing protein)
CEBP, ZZ domain superfamily, and PML body: WR25_01296 (Uncharacterized protein); WR25_12145 (Uncharacterized protein); WR25_17337 (PAP-associated domain-containing protein); WR25_21380 (Uncharacterized protein); WR25_02132 (Uncharacterized protein); WR25_08229 (RING-type domain-containing protein)
GLD-3, KH5 domain, and Polynucleotide adenylyltransferase activity: WR25_12400 (PAP-associated domain-containing protein); WR25_17338 (Uncharacterized protein); WR25_04249 (PAP-associated domain-containing protein); WR25_13679 (KH_10 domain-containing protein); WR25_14631 (KH_10 domain-containing protein)
Mixed, incl. DZF domain, and mRNA Editing: WR25_23629 (Uncharacterized protein); WR25_11164 (A to I editase domain-containing protein); WR25_08002 (Uncharacterized protein); WR25_07014 (Uncharacterized protein); WR25_04214 (Uncharacterized protein); WR25_18849 (Uncharacterized protein); WR25_14306 (TROVE domain-containing protein); WR25_14332 (Uncharacterized protein); WR25_13363 (DZF domain-containing protein); WR25_05511 (HTH La-type RNA-binding domain-containing protein); WR25_16000 (Exportin-T); WR25_21985 (DZF domain-containing protein); WR25_19280 (Uncharacterized protein); WR25_02061 (A to I editase domain-containing protein); WR25_13148 (DZF domain-containing protein); WR25_18865 (Exportin-T)
mRNA Editing, and Exportin-T: WR25_23629 (Uncharacterized protein); WR25_11164 (A to I editase domain-containing protein); WR25_08002 (Uncharacterized protein); WR25_18849 (Uncharacterized protein); WR25_16000 (Exportin-T); WR25_19280 (Uncharacterized protein); WR25_02061 (A to I editase domain-containing protein); WR25_18865 (Exportin-T)
DZF domain, and Lupus La protein: WR25_07014 (Uncharacterized protein); WR25_04214 (Uncharacterized protein); WR25_14306 (TROVE domain-containing protein); WR25_13363 (DZF domain-containing protein); WR25_21985 (DZF domain-containing protein); WR25_13148 (DZF domain-containing protein)
TGF-beta propeptide, and Ser/Thr protein kinase, TGFB receptor: WR25_14416 (TGF_BETA_2 domain-containing protein); WR25_07721 (Serine/threonine-protein kinase receptor); WR25_10185 (Receptor protein serine/threonine kinase); WR25_11614 (TGF_BETA_2 domain-containing protein); WR25_16761 (Receptor protein serine/threonine kinase)
LicD family, and Eukaryotic protein of unknown function (DUF953): WR25_18801 (DUF953 domain-containing protein); WR25_26532 (Uncharacterized protein); WR25_12519 (DUF953 domain-containing protein); WR25_23354 (Uncharacterized protein); WR25_07752 (Uncharacterized protein); WR25_11399 (Uncharacterized protein); WR25_08690 (Uncharacterized protein); WR25_21304 (Uncharacterized protein)
ABC-type transporter activity: WR25_01526 (Uncharacterized protein); WR25_06489 (Uncharacterized protein); WR25_14910 (ABC transporter domain-containing protein); WR25_08064 (Uncharacterized protein); WR25_18809 (ABC transporter domain-containing protein); WR25_11795 (Uncharacterized protein); WR25_16305 (Uncharacterized protein); WR25_07522 (ABC transporter domain-containing protein); WR25_07524 (ABC transporter domain-containing protein); WR25_08582 (Uncharacterized protein); WR25_08583 (ABC2_membrane domain-containing protein); WR25_02623 (ABC transmembrane type-1 domain-containing protein); WR25_08336 (Uncharacterized protein); WR25_24046 (Uncharacterized protein); WR25_12526 (ABC transporter domain-containing protein); WR25_24045 (Uncharacterized protein); WR25_16434 (IRK domain-containing protein); WR25_09526 (Uncharacterized protein); WR25_26440 (Uncharacterized protein); WR25_14128 (ABC transporter domain-containing protein); WR25_10253 (Uncharacterized protein); WR25_23039 (ABC transmembrane type-1 domain-containing protein); WR25_17226 (ABC transporter domain-containing protein); WR25_18845 (Uncharacterized protein); WR25_12859 (Uncharacterized protein); WR25_07983 (Uncharacterized protein); WR25_09567 (Uncharacterized protein); WR25_03212 (Uncharacterized protein); WR25_11079 (ABC transporter domain-containing protein); WR25_12645 (Uncharacterized protein); WR25_06937 (Uncharacterized protein); WR25_08966 (ABC transmembrane type-1 domain-containing protein); WR25_03098 (Uncharacterized protein); WR25_17506 (Uncharacterized protein); WR25_04720 (Uncharacterized protein); WR25_07265 (ABC transmembrane type-1 domain-containing protein); WR25_08354 (Uncharacterized protein); WR25_12432 (ABC transporter domain-containing protein); WR25_06947 (ABC2_membrane domain-containing protein); WR25_06946 (ABC transporter domain-containing protein); WR25_24456 (ABC transporter domain-containing protein); WR25_24998 (ABC transmembrane type-1 domain-containing protein); WR25_07660 (ABC transporter domain-containing protein); WR25_07659 (Uncharacterized protein); WR25_09261 (Uncharacterized protein); WR25_09260 (Uncharacterized protein)
ABC transporter transmembrane region, and ABC-2 type transporter: WR25_01526 (Uncharacterized protein); WR25_06489 (Uncharacterized protein); WR25_14910 (ABC transporter domain-containing protein); WR25_08064 (Uncharacterized protein); WR25_18809 (ABC transporter domain-containing protein); WR25_11795 (Uncharacterized protein); WR25_16305 (Uncharacterized protein); WR25_07522 (ABC transporter domain-containing protein); WR25_08582 (Uncharacterized protein); WR25_08583 (ABC2_membrane domain-containing protein); WR25_24046 (Uncharacterized protein); WR25_12526 (ABC transporter domain-containing protein); WR25_24045 (Uncharacterized protein); WR25_09526 (Uncharacterized protein); WR25_26440 (Uncharacterized protein); WR25_23039 (ABC transmembrane type-1 domain-containing protein); WR25_17226 (ABC transporter domain-containing protein); WR25_18845 (Uncharacterized protein); WR25_07983 (Uncharacterized protein); WR25_09567 (Uncharacterized protein); WR25_03212 (Uncharacterized protein); WR25_11079 (ABC transporter domain-containing protein); WR25_12645 (Uncharacterized protein); WR25_06937 (Uncharacterized protein); WR25_08966 (ABC transmembrane type-1 domain-containing protein); WR25_03098 (Uncharacterized protein); WR25_17506 (Uncharacterized protein); WR25_04720 (Uncharacterized protein); WR25_07265 (ABC transmembrane type-1 domain-containing protein); WR25_08354 (Uncharacterized protein); WR25_12432 (ABC transporter domain-containing protein); WR25_06947 (ABC2_membrane domain-containing protein); WR25_06946 (ABC transporter domain-containing protein); WR25_24456 (ABC transporter domain-containing protein); WR25_24998 (ABC transmembrane type-1 domain-containing protein); WR25_07660 (ABC transporter domain-containing protein); WR25_07659 (Uncharacterized protein); WR25_09261 (Uncharacterized protein); WR25_09260 (Uncharacterized protein)
Response to methylmercury, and ABC transporter transmembrane region: WR25_01526 (Uncharacterized protein); WR25_06489 (Uncharacterized protein); WR25_14910 (ABC transporter domain-containing protein); WR25_18809 (ABC transporter domain-containing protein); WR25_11795 (Uncharacterized protein); WR25_16305 (Uncharacterized protein); WR25_24046 (Uncharacterized protein); WR25_24045 (Uncharacterized protein); WR25_26440 (Uncharacterized protein); WR25_23039 (ABC transmembrane type-1 domain-containing protein); WR25_18845 (Uncharacterized protein); WR25_07983 (Uncharacterized protein); WR25_03212 (Uncharacterized protein); WR25_11079 (ABC transporter domain-containing protein); WR25_06937 (Uncharacterized protein); WR25_08966 (ABC transmembrane type-1 domain-containing protein); WR25_07265 (ABC transmembrane type-1 domain-containing protein); WR25_08354 (Uncharacterized protein); WR25_24998 (ABC transmembrane type-1 domain-containing protein); WR25_09261 (Uncharacterized protein); WR25_09260 (Uncharacterized protein)
Mixed, incl. Response to methylmercury, and ABC transporter: WR25_24046 (Uncharacterized protein); WR25_24045 (Uncharacterized protein); WR25_23039 (ABC transmembrane type-1 domain-containing protein); WR25_03212 (Uncharacterized protein); WR25_11079 (ABC transporter domain-containing protein); WR25_06937 (Uncharacterized protein); WR25_08966 (ABC transmembrane type-1 domain-containing protein); WR25_07265 (ABC transmembrane type-1 domain-containing protein); WR25_08354 (Uncharacterized protein); WR25_24998 (ABC transmembrane type-1 domain-containing protein); WR25_09261 (Uncharacterized protein); WR25_09260 (Uncharacterized protein)
Response to methylmercury, and ABC transporter: WR25_24045 (Uncharacterized protein); WR25_23039 (ABC transmembrane type-1 domain-containing protein); WR25_03212 (Uncharacterized protein); WR25_08966 (ABC transmembrane type-1 domain-containing protein); WR25_24998 (ABC transmembrane type-1 domain-containing protein); WR25_09261 (Uncharacterized protein)
Mixed, incl. Inward rectifier potassium channel, C-terminal, and Response to methylmercury: WR25_01526 (Uncharacterized protein); WR25_11795 (Uncharacterized protein); WR25_16305 (Uncharacterized protein); WR25_26440 (Uncharacterized protein); WR25_18845 (Uncharacterized protein)
Mixed, incl. ABC-2 type transporter, and Leukotriene metabolic process: WR25_07522 (ABC transporter domain-containing protein); WR25_08582 (Uncharacterized protein); WR25_08583 (ABC2_membrane domain-containing protein); WR25_12526 (ABC transporter domain-containing protein); WR25_09526 (Uncharacterized protein); WR25_17226 (ABC transporter domain-containing protein); WR25_09567 (Uncharacterized protein); WR25_12645 (Uncharacterized protein); WR25_03098 (Uncharacterized protein); WR25_17506 (Uncharacterized protein); WR25_04720 (Uncharacterized protein); WR25_12432 (ABC transporter domain-containing protein); WR25_06947 (ABC2_membrane domain-containing protein); WR25_06946 (ABC transporter domain-containing protein); WR25_24456 (ABC transporter domain-containing protein); WR25_07660 (ABC transporter domain-containing protein); WR25_07659 (Uncharacterized protein)
Mixed, incl. Leukotriene metabolic process, and Negative regulation of digestive system process: WR25_08582 (Uncharacterized protein); WR25_08583 (ABC2_membrane domain-containing protein); WR25_09526 (Uncharacterized protein); WR25_17226 (ABC transporter domain-containing protein); WR25_12645 (Uncharacterized protein); WR25_03098 (Uncharacterized protein); WR25_06947 (ABC2_membrane domain-containing protein); WR25_06946 (ABC transporter domain-containing protein); WR25_24456 (ABC transporter domain-containing protein); WR25_07660 (ABC transporter domain-containing protein); WR25_07659 (Uncharacterized protein)
ABC transporter family G domain, and Leukotriene metabolic process: WR25_03098 (Uncharacterized protein); WR25_06947 (ABC2_membrane domain-containing protein); WR25_06946 (ABC transporter domain-containing protein); WR25_24456 (ABC transporter domain-containing protein); WR25_07659 (Uncharacterized protein)
Type 1 protein exporter, and ABC transporter A: WR25_13420 (ABC transporter domain-containing protein); WR25_25876 (ABC transporter domain-containing protein); WR25_13883 (ABC transporter domain-containing protein); WR25_15452 (ABC transporter domain-containing protein); WR25_04561 (Uncharacterized protein); WR25_05075 (ABC transporter domain-containing protein); WR25_13784 (Uncharacterized protein); WR25_18168 (Uncharacterized protein); WR25_19599 (Uncharacterized protein); WR25_23879 (Uncharacterized protein); WR25_02413 (Uncharacterized protein); WR25_22296 (Uncharacterized protein); WR25_19314 (Uncharacterized protein); WR25_04234 (Uncharacterized protein); WR25_19340 (Uncharacterized protein); WR25_09700 (ABC transporter domain-containing protein); WR25_25912 (ABC transporter domain-containing protein); WR25_01143 (Uncharacterized protein); WR25_01141 (Uncharacterized protein); WR25_02646 (Uncharacterized protein); WR25_06158 (ABC transporter domain-containing protein); WR25_15285 (Uncharacterized protein); WR25_08358 (Uncharacterized protein); WR25_23384 (Uncharacterized protein); WR25_10459 (Uncharacterized protein); WR25_13280 (ABC transporter domain-containing protein); WR25_22674 (ABC transmembrane type-1 domain-containing protein); WR25_03311 (Uncharacterized protein); WR25_02484 (ABC transporter domain-containing protein); WR25_16269 (ABC transmembrane type-1 domain-containing protein); WR25_16150 (Uncharacterized protein); WR25_08677 (Uncharacterized protein); WR25_21709 (Uncharacterized protein); WR25_21708 (Uncharacterized protein); WR25_06473 (ABC transmembrane type-1 domain-containing protein); WR25_04476 (Uncharacterized protein); WR25_24968 (Uncharacterized protein); WR25_26519 (Uncharacterized protein); WR25_26506 (Uncharacterized protein); WR25_06281 (Uncharacterized protein); WR25_18957 (Uncharacterized protein); WR25_06102 (Uncharacterized protein); WR25_12943 (ABC transmembrane type-1 domain-containing protein)
